Organism: Cicer arietinum
Source: PlantRegMap
Method: promoter motif matches that lie in conserved elements or pass the FunTFBS conservation filter

Targets with a functional binding site (FunTFBS) (31):
LOC101508491, LOC101490599, LOC101492903, LOC101489961, LOC101499066, LOC101511451, LOC101511791, LOC101508770, LOC101492621, LOC101508469, LOC101494283, LOC101508269, LOC101504583, LOC101491375, LOC101502949, LOC101496084, LOC101489900, TRNAQ-CUG, LOC101500088, LOC101488953, TRNAI-UAU, LOC101491227, LOC101505124, LOC101514996, LOC101510713,
LOC101500193, LOC101506376, LOC101490408, LOC101493489, LOC101490814, LOC101502722

Targets with a motif in a conserved element (225):
LOC101514657, LOC101514554, LOC101508265, LOC101508259, LOC101491452, LOC101498105, LOC101499877, LOC101512974, LOC101499703, LOC101512958, LOC101490628, LOC101514744, LOC101507192, LOC101494079, LOC101492970, LOC101497340, LOC101491345, LOC101507842, LOC101500566, LOC101498112, LOC101504080, LOC101504825, LOC101500453, LOC101505154, LOC101509468,
LOC101512173, LOC101511974, LOC101490864, LOC105852706, LOC101515210, LOC101510720, LOC101490410, TRNAT-UGU, LOC101504705, LOC101514488, LOC105852334, LOC101491655, LOC101505566, LOC101500962, LOC101514848, LOC101495327, LOC101493896, LOC101512710, LOC101508999, LOC101508606, LOC101501522, LOC101506198, LOC101497576, LOC101490651, LOC101513296,
LOC101503624, LOC101500240, LOC101491024, LOC101509628, LOC101508803, LOC105852466, LOC101488731, LOC101511407, LOC101494372, LOC101488675, LOC101497023, LOC105852092, LOC101503109, LOC101495818, LOC101506885, LOC101492174, LOC101502374, LOC101513621, LOC105851688, LOC101504691, LOC101511134, LOC101489861, LOC101514272, LOC101506527, LOC101506009,
LOC101501266, LOC101510832, LOC101497315, LOC101495620, LOC101492566, LOC101510585, LOC101490876, LOC101513870, LOC101488502, LOC101499495, LOC105851518, LOC101489437, LOC101502388, LOC101503229, LOC101509446, trnI-GAU, LOC101506191, LOC101488885, LOC105851166, LOC101492266, LOC101495136, LOC101493178, LOC101508138, LOC101504124, LOC101489692,
LOC101490144, LOC101508984, LOC105851339, LOC101490746, LOC101498141, LOC101502645, LOC101502289, LOC105851537, LOC105851917, LOC101498472, LOC101508221, LOC101497543, LOC101507085, LOC101510230, LOC101504978, LOC101502571, LOC101495053, LOC101489788, LOC101506511, LOC101493483, LOC101502519, LOC101496583, LOC101498373, LOC101502852, LOC101499721,
LOC101492431, LOC101500454, LOC101514943, LOC101496717, LOC101506374, LOC101493448, LOC101498235, LOC101501269, LOC101496578, LOC101508594, LOC101497628, LOC101501394, LOC101515109, LOC101489419, LOC101502049, LOC101489728, LOC101500868, LOC101511153, LOC101502059, LOC101488542, LOC101505436, psbD, LOC101504079, LOC101514721, LOC101501190,
LOC101506851, LOC101499961, LOC101506811, LOC101507319, LOC101510755, LOC101512049, LOC101499396, LOC101498063, LOC105851336, LOC101489653, LOC101503712, LOC101505199, LOC101501531, LOC101512953, LOC101512756, LOC101496197, LOC101495604, LOC105852146, LOC101497358, LOC101488888, LOC101509433, LOC101495849, LOC105852179, LOC101510228, LOC101503110,
LOC101505943, LOC101506129, LOC101496910, LOC101507612, LOC101494880, TRNAD-GUC, LOC101498226, LOC105851300, LOC101500018, LOC101512983, LOC101507259, LOC101510733, LOC101509782, LOC101505976, HP3, LOC101514930, LOC101493445, LOC101496240, LOC101493473, LOC101511672, LOC101512248, LOC101493914, LOC101503929, LOC101489173, LOC101495339,
LOC101489077, LOC101510700, LOC101509205, LOC101500207, LOC101491857, TRNAM-CAU, LOC101493327, LOC101503759, LOC101509142, LOC101511731, LOC101499518, LOC101512211, LOC105852963, LOC101509759, LOC101491893, LOC101488572, LOC101499275, LOC105851447, LOC101513910, LOC101510654, LOC105851306, LOC101510178, LOC101509744, LOC101492114, LOC101506002

Regulon: LOC101507434 targets
Product: transcription factor TCP2
